Organism: Schrenkiella parvula
Source: MapMan bin assignment (PLAZA 5.0)

Genes assigned to this bin (1):
- Sp6g35610

MapMan bin: Phytohormone action > signalling peptides > NCRP (non-cysteine-rich-peptide) category > TDL-peptide activity > TDL-peptide receptor (EMS1/MSP1)
Identifier: 11.10.1.7.2
Parent bin: Phytohormone action > signalling peptides > NCRP (non-cysteine-rich-peptide) category > TDL-peptide activity
